Receptor: PDGFRA
Organism: Gallus gallus
Protein name: Platelet-derived growth factor receptor alpha

Ligands in cell-cell communication lists:
PDGFA: listed by ConnectomeDB2025; inferred from the human pair; PMID 2544881
PDGFB: listed by ConnectomeDB2025; inferred from the human pair; PMID 2544881
PDGFC (Platelet-derived growth factor C): listed by ConnectomeDB2025; inferred from the human pair; PMID 10806482, 11297552